Regulon: AA53G00639 targets (part 1 of 2)
Species: Aethionema arabicum
Database: PlantRegMap
Method: promoter scan with the factor's binding motif, no further support

Genes with the motif in their promoter (4338):
AA1006G00001, AA100G00001, AA100G00002, AA100G00004, AA100G00005, AA100G00007, AA1015G00001, AA101G00004, AA101G00007, AA101G00008, AA1026G00001, AA102G00008, AA102G00010, AA102G00013, AA102G00015, AA102G00016, AA102G00019, AA102G00020, AA102G00021, AA102G00024, AA102G00026, AA102G00032, AA102G00034, AA102G00039, AA102G00044,
AA102G00045, AA102G00056, AA102G00058, AA102G00059, AA102G00062, AA102G00063, AA102G00065, AA102G00067, AA102G00070, AA102G00075, AA102G00078, AA102G00083, AA102G00084, AA102G00100, AA102G00102, AA102G00103, AA102G00104, AA102G00123, AA102G00125, AA102G00153, AA102G00161, AA102G00166, AA102G00176, AA102G00177, AA102G00185,
AA102G00188, AA102G00197, AA102G00219, AA102G00235, AA102G00243, AA102G00244, AA102G00246, AA102G00247, AA102G00249, AA102G00252, AA102G00258, AA102G00263, AA102G00267, AA102G00271, AA102G00281, AA102G00286, AA102G00289, AA102G00291, AA102G00293, AA102G00299, AA102G00304, AA102G00319, AA102G00320, AA102G00321, AA102G00322,
AA102G00325, AA102G00328, AA102G00329, AA102G00335, AA102G00338, AA102G00342, AA102G00343, AA1034G00001, AA103G00011, AA103G00013, AA1045G00001, AA1049G00001, AA104G00002, AA104G00006, AA105G00003, AA105G00006, AA105G00007, AA105G00011, AA105G00012, AA105G00022, AA1063G00001, AA106G00003, AA1079G00001, AA107G00003, AA108G00002,
AA108G00004, AA108G00011, AA109G00004, AA109G00007, AA109G00017, AA109G00019, AA109G00020, AA109G00021, AA109G00027, AA10G00006, AA10G00014, AA10G00019, AA10G00025, AA10G00026, AA10G00030, AA10G00039, AA10G00046, AA10G00048, AA10G00076, AA10G00078, AA10G00080, AA10G00084, AA10G00089, AA10G00090, AA10G00097,
AA10G00099, AA10G00100, AA10G00101, AA10G00105, AA10G00112, AA10G00114, AA10G00118, AA10G00119, AA10G00123, AA10G00131, AA10G00146, AA10G00150, AA10G00158, AA10G00159, AA10G00160, AA10G00164, AA10G00172, AA10G00208, AA10G00212, AA10G00213, AA10G00218, AA10G00219, AA10G00220, AA10G00221, AA10G00225,
AA10G00231, AA10G00232, AA10G00236, AA10G00237, AA10G00243, AA10G00255, AA10G00260, AA10G00264, AA10G00266, AA10G00267, AA10G00268, AA10G00272, AA10G00294, AA10G00299, AA10G00300, AA10G00306, AA10G00308, AA10G00319, AA10G00333, AA10G00336, AA10G00337, AA10G00339, AA10G00342, AA10G00343, AA10G00344,
AA10G00350, AA10G00351, AA10G00357, AA10G00359, AA10G00370, AA10G00373, AA10G00389, AA10G00392, AA10G00396, AA10G00397, AA10G00400, AA10G00403, AA10G00408, AA10G00412, AA10G00418, AA10G00419, AA10G00420, AA10G00426, AA10G00428, AA10G00429, AA10G00437, AA10G00464, AA10G00465, AA10G00467, AA10G00468,
AA10G00474, AA10G00480, AA10G00481, AA10G00490, AA10G00493, AA1105G00001, AA1107G00002, AA110G00003, AA110G00010, AA110G00013, AA110G00014, AA111G00001, AA111G00008, AA111G00009, AA111G00012, AA112G00006, AA112G00009, AA112G00010, AA112G00013, AA112G00015, AA112G00018, AA1139G00003, AA113G00001, AA1141G00002, AA1147G00001,
AA114G00008, AA114G00009, AA114G00016, AA114G00022, AA114G00026, AA115G00007, AA115G00008, AA116G00005, AA1172G00001, AA117G00007, AA1186G00001, AA118G00014, AA118G00017, AA118G00019, AA118G00042, AA118G00045, AA118G00048, AA118G00060, AA118G00063, AA118G00065, AA118G00067, AA118G00068, AA118G00069, AA118G00073, AA119G00005,
AA119G00007, AA119G00017, AA119G00018, AA119G00019, AA119G00021, AA11G00006, AA11G00008, AA11G00015, AA11G00017, AA11G00018, AA11G00021, AA11G00022, AA11G00025, AA11G00027, AA11G00028, AA11G00031, AA11G00042, AA11G00070, AA11G00074, AA11G00080, AA11G00091, AA11G00103, AA11G00106, AA11G00128, AA11G00129,
AA11G00130, AA11G00131, AA11G00134, AA11G00135, AA11G00136, AA11G00137, AA11G00142, AA11G00144, AA11G00148, AA11G00152, AA120G00001, AA120G00002, AA121G00003, AA121G00005, AA121G00006, AA121G00010, AA122G00008, AA123G00003, AA123G00008, AA123G00010, AA123G00011, AA123G00016, AA123G00020, AA123G00023, AA123G00025,
AA123G00050, AA123G00057, AA123G00058, AA123G00059, AA123G00065, AA123G00071, AA123G00073, AA123G00074, AA123G00083, AA123G00107, AA123G00112, AA123G00113, AA123G00115, AA123G00124, AA123G00128, AA123G00133, AA123G00137, AA123G00140, AA123G00141, AA123G00150, AA123G00156, AA123G00161, AA123G00165, AA123G00172, AA124G00004,
AA124G00010, AA124G00019, AA1255G00001, AA125G00009, AA126G00002, AA127G00006, AA127G00008, AA127G00012, AA127G00014, AA127G00015, AA127G00016, AA1290G00001, AA129G00008, AA129G00011, AA129G00013, AA129G00015, AA12G00002, AA12G00003, AA12G00004, AA12G00010, AA12G00012, AA12G00017, AA12G00035, AA12G00044, AA12G00047,
AA12G00051, AA12G00056, AA12G00062, AA12G00068, AA12G00070, AA12G00072, AA12G00076, AA12G00080, AA12G00084, AA12G00088, AA12G00093, AA12G00097, AA12G00103, AA12G00105, AA12G00107, AA12G00109, AA12G00114, AA12G00115, AA12G00116, AA12G00117, AA12G00118, AA12G00119, AA12G00120, AA12G00121, AA12G00122,
AA12G00123, AA12G00127, AA12G00128, AA12G00131, AA12G00137, AA12G00142, AA12G00145, AA12G00151, AA12G00154, AA12G00155, AA12G00157, AA12G00160, AA12G00163, AA12G00174, AA12G00193, AA12G00206, AA12G00209, AA12G00212, AA12G00213, AA12G00221, AA12G00225, AA1304G00001, AA131G00002, AA131G00004, AA131G00017,
AA131G00022, AA131G00023, AA131G00029, AA131G00032, AA131G00033, AA131G00034, AA131G00037, AA131G00039, AA131G00041, AA131G00060, AA131G00061, AA131G00063, AA131G00064, AA132G00002, AA132G00004, AA132G00007, AA1332G00002, AA133G00008, AA134G00002, AA134G00010, AA134G00020, AA134G00028, AA134G00029, AA134G00031, AA134G00032,
AA134G00042, AA134G00043, AA1359G00001, AA135G00005, AA135G00009, AA135G00010, AA135G00011, AA136G00002, AA136G00004, AA136G00007, AA136G00010, AA136G00012, AA1372G00001, AA137G00005, AA1381G00001, AA139G00010, AA13G00002, AA13G00003, AA13G00004, AA13G00006, AA13G00007, AA13G00008, AA13G00010, AA13G00013, AA13G00015,
AA13G00022, AA13G00027, AA13G00028, AA13G00041, AA13G00049, AA13G00053, AA13G00055, AA13G00056, AA13G00062, AA13G00072, AA13G00084, AA13G00089, AA13G00091, AA13G00099, AA13G00100, AA13G00101, AA13G00103, AA13G00111, AA13G00114, AA13G00133, AA140G00006, AA140G00012, AA140G00013, AA141G00003, AA141G00004,
AA1439G00001, AA143G00002, AA143G00006, AA143G00007, AA148G00002, AA14G00007, AA14G00008, AA14G00011, AA14G00031, AA14G00035, AA14G00036, AA14G00041, AA14G00046, AA14G00051, AA14G00057, AA14G00078, AA14G00083, AA14G00084, AA14G00088, AA14G00094, AA14G00095, AA14G00096, AA14G00101, AA14G00104, AA150G00001,
AA150G00004, AA151G00001, AA152G00003, AA152G00004, AA1538G00001, AA154G00001, AA154G00013, AA154G00014, AA154G00015, AA1558G00001, AA155G00005, AA156G00002, AA156G00005, AA1578G00001, AA158G00001, AA158G00002, AA159G00002, AA159G00003, AA159G00004, AA15G00003, AA15G00005, AA15G00006, AA15G00019, AA15G00020, AA15G00034,
AA15G00035, AA15G00036, AA15G00038, AA15G00041, AA15G00046, AA15G00048, AA15G00060, AA15G00065, AA15G00072, AA15G00073, AA15G00082, AA15G00084, AA15G00089, AA15G00095, AA15G00099, AA15G00100, AA15G00105, AA15G00110, AA15G00113, AA15G00116, AA15G00118, AA15G00120, AA15G00121, AA15G00126, AA15G00131,
AA15G00155, AA15G00170, AA15G00171, AA15G00178, AA15G00188, AA15G00193, AA15G00196, AA15G00197, AA15G00208, AA15G00259, AA15G00266, AA15G00271, AA15G00274, AA15G00276, AA15G00287, AA15G00292, AA15G00295, AA15G00299, AA15G00305, AA15G00308, AA15G00310, AA15G00311, AA15G00314, AA15G00315, AA15G00320,
AA15G00321, AA15G00322, AA15G00323, AA15G00324, AA15G00325, AA160G00005, AA160G00007, AA160G00008, AA161G00005, AA162G00001, AA162G00004, AA163G00002, AA163G00007, AA163G00008, AA163G00013, AA1643G00001, AA166G00004, AA166G00005, AA166G00014, AA167G00002, AA167G00006, AA167G00007, AA1685G00001, AA1685G00002, AA168G00001,
AA168G00020, AA168G00021, AA168G00022, AA168G00027, AA169G00002, AA169G00004, AA16G00005, AA16G00021, AA16G00030, AA16G00031, AA16G00032, AA16G00035, AA16G00045, AA16G00047, AA16G00048, AA16G00050, AA16G00062, AA16G00069, AA16G00085, AA16G00086, AA16G00102, AA16G00107, AA16G00108, AA16G00115, AA16G00120,
AA16G00132, AA16G00134, AA170G00002, AA172G00006, AA172G00007, AA174G00001, AA176G00001, AA176G00005, AA177G00004, AA179G00005, AA17G00003, AA17G00009, AA17G00013, AA17G00014, AA17G00021, AA17G00037, AA17G00051, AA17G00057, AA17G00061, AA17G00063, AA17G00078, AA17G00081, AA17G00085, AA17G00086, AA17G00089,
AA17G00092, AA17G00094, AA17G00096, AA17G00108, AA17G00113, AA17G00123, AA17G00129, AA17G00132, AA17G00137, AA181G00005, AA182G00003, AA183G00001, AA183G00003, AA183G00008, AA184G00005, AA184G00007, AA186G00003, AA188G00002, AA189G00002, AA18G00011, AA18G00012, AA18G00016, AA18G00019, AA18G00020, AA18G00023,
AA18G00045, AA18G00050, AA18G00057, AA18G00058, AA18G00061, AA18G00063, AA18G00064, AA18G00065, AA18G00067, AA18G00076, AA18G00079, AA18G00080, AA18G00081, AA18G00092, AA18G00094, AA18G00098, AA18G00110, AA18G00113, AA18G00117, AA18G00118, AA18G00120, AA18G00124, AA18G00130, AA18G00138, AA18G00139,
AA18G00155, AA18G00156, AA18G00163, AA18G00174, AA18G00176, AA18G00178, AA18G00181, AA18G00184, AA18G00186, AA18G00187, AA18G00188, AA18G00195, AA18G00209, AA18G00224, AA18G00227, AA18G00235, AA18G00241, AA18G00245, AA191G00001, AA192G00002, AA192G00003, AA193G00002, AA193G00003, AA195G00001, AA198G00001,
AA198G00002, AA198G00003, AA198G00004, AA198G00009, AA198G00011, AA198G00015, AA198G00017, AA198G00023, AA198G00030, AA198G00032, AA19G00001, AA19G00012, AA19G00014, AA19G00022, AA19G00024, AA19G00029, AA19G00032, AA19G00037, AA19G00042, AA19G00043, AA19G00054, AA19G00055, AA19G00060, AA19G00065, AA19G00069,
AA19G00072, AA19G00084, AA19G00090, AA19G00101, AA19G00109, AA19G00118, AA19G00119, AA19G00130, AA19G00139, AA19G00142, AA19G00143, AA19G00146, AA19G00147, AA19G00148, AA19G00149, AA19G00155, AA19G00160, AA19G00167, AA19G00170, AA19G00178, AA19G00179, AA19G00185, AA19G00191, AA19G00212, AA19G00217,
AA19G00222, AA19G00223, AA19G00225, AA19G00228, AA19G00236, AA19G00240, AA19G00242, AA19G00256, AA19G00261, AA19G00263, AA19G00266, AA19G00270, AA19G00271, AA19G00277, AA19G00282, AA19G00292, AA19G00298, AA19G00300, AA19G00303, AA19G00304, AA19G00309, AA19G00314, AA19G00319, AA19G00321, AA19G00324,
AA19G00325, AA19G00335, AA19G00340, AA19G00347, AA19G00350, AA19G00357, AA19G00364, AA19G00372, AA19G00405, AA19G00410, AA19G00411, AA19G00416, AA19G00418, AA19G00420, AA19G00426, AA19G00430, AA19G00431, AA19G00444, AA19G00452, AA19G00461, AA19G00468, AA19G00477, AA1G00005, AA1G00016, AA1G00022,
AA1G00023, AA1G00024, AA1G00025, AA1G00026, AA1G00027, AA1G00030, AA1G00032, AA1G00033, AA1G00039, AA1G00041, AA1G00054, AA1G00056, AA1G00064, AA1G00078, AA1G00096, AA1G00097, AA1G00108, AA1G00113, AA1G00117, AA1G00121, AA1G00123, AA1G00124, AA1G00125, AA1G00130, AA1G00134,
AA1G00141, AA1G00152, AA1G00165, AA1G00172, AA1G00173, AA1G00183, AA200G00006, AA204G00001, AA204G00005, AA205G00002, AA205G00005, AA205G00007, AA208G00008, AA2093G00001, AA209G00001, AA209G00008, AA20G00006, AA20G00014, AA20G00015, AA20G00022, AA20G00033, AA20G00042, AA20G00046, AA20G00049, AA20G00050,
AA20G00053, AA20G00055, AA20G00064, AA20G00068, AA20G00069, AA20G00070, AA20G00072, AA20G00074, AA20G00076, AA20G00077, AA20G00081, AA20G00094, AA20G00095, AA20G00102, AA20G00104, AA20G00105, AA20G00107, AA20G00108, AA20G00109, AA20G00110, AA20G00127, AA210G00005, AA211G00005, AA2134G00001, AA214G00002,
AA215G00003, AA216G00008, AA216G00009, AA216G00010, AA2185G00001, AA218G00001, AA219G00007, AA21G00007, AA21G00009, AA21G00010, AA21G00011, AA21G00016, AA21G00017, AA21G00024, AA21G00030, AA21G00038, AA21G00044, AA21G00046, AA21G00053, AA21G00070, AA21G00075, AA21G00082, AA21G00091, AA21G00094, AA21G00102,
AA21G00105, AA21G00116, AA21G00117, AA21G00123, AA21G00137, AA21G00144, AA21G00160, AA21G00164, AA21G00165, AA21G00166, AA21G00169, AA21G00172, AA21G00177, AA21G00180, AA21G00182, AA21G00183, AA21G00185, AA21G00187, AA21G00188, AA21G00191, AA21G00194, AA21G00196, AA21G00211, AA21G00212, AA21G00220,
AA21G00233, AA21G00234, AA21G00240, AA21G00242, AA21G00243, AA21G00249, AA21G00250, AA21G00256, AA21G00258, AA21G00264, AA21G00268, AA21G00269, AA21G00280, AA21G00286, AA21G00287, AA21G00293, AA21G00297, AA21G00299, AA21G00300, AA21G00315, AA21G00320, AA21G00334, AA21G00349, AA21G00355, AA21G00362,
AA21G00365, AA21G00366, AA21G00368, AA21G00371, AA21G00380, AA21G00381, AA21G00384, AA21G00391, AA21G00392, AA21G00394, AA21G00400, AA21G00402, AA21G00406, AA21G00407, AA21G00408, AA21G00409, AA21G00410, AA21G00415, AA21G00423, AA21G00431, AA21G00432, AA21G00433, AA21G00442, AA21G00443, AA21G00446,
AA21G00450, AA21G00452, AA21G00457, AA21G00469, AA21G00471, AA21G00472, AA21G00476, AA21G00488, AA21G00491, AA21G00494, AA21G00495, AA21G00497, AA21G00512, AA21G00513, AA21G00514, AA21G00515, AA21G00516, AA21G00517, AA21G00518, AA21G00519, AA21G00536, AA21G00550, AA21G00552, AA21G00553, AA21G00555,
AA21G00558, AA21G00559, AA21G00560, AA21G00566, AA21G00567, AA220G00001, AA220G00002, AA221G00002, AA2225G00001, AA2236G00001, AA223G00001, AA223G00004, AA224G00002, AA224G00009, AA224G00010, AA224G00011, AA225G00001, AA227G00003, AA228G00004, AA228G00005, AA228G00009, AA228G00012, AA228G00016, AA228G00018, AA228G00020,
AA228G00021, AA228G00023, AA229G00006, AA22G00002, AA22G00037, AA22G00040, AA22G00045, AA22G00050, AA22G00058, AA22G00063, AA22G00065, AA22G00068, AA22G00076, AA22G00081, AA22G00083, AA22G00098, AA22G00104, AA22G00110, AA231G00012, AA231G00017, AA233G00001, AA233G00002, AA237G00004, AA23G00017, AA23G00020,
AA23G00032, AA23G00033, AA23G00043, AA23G00054, AA23G00057, AA23G00063, AA23G00071, AA23G00072, AA23G00089, AA23G00090, AA23G00092, AA23G00093, AA23G00096, AA23G00097, AA240G00009, AA240G00010, AA242G00006, AA244G00004, AA244G00005, AA244G00007, AA244G00008, AA245G00001, AA245G00007, AA245G00010, AA246G00003,
AA246G00004, AA246G00005, AA246G00009, AA246G00011, AA247G00001, AA248G00002, AA248G00004, AA24G00009, AA24G00025, AA24G00026, AA24G00028, AA24G00029, AA24G00033, AA24G00041, AA24G00046, AA24G00050, AA24G00062, AA24G00063, AA250G00001, AA250G00005, AA251G00001, AA251G00004, AA254G00002, AA255G00005, AA255G00006,
AA255G00007, AA25G00005, AA25G00006, AA25G00015, AA25G00023, AA25G00025, AA25G00027, AA25G00028, AA25G00031, AA25G00036, AA25G00037, AA25G00038, AA25G00040, AA25G00041, AA25G00043, AA25G00048, AA25G00056, AA25G00060, AA25G00065, AA25G00067, AA25G00070, AA25G00074, AA25G00079, AA25G00081, AA25G00083,
AA25G00092, AA25G00093, AA25G00096, AA25G00099, AA25G00105, AA25G00106, AA25G00112, AA25G00113, AA25G00121, AA25G00132, AA25G00136, AA25G00143, AA25G00146, AA25G00147, AA25G00148, AA25G00150, AA25G00151, AA25G00154, AA25G00164, AA260G00003, AA260G00009, AA261G00001, AA261G00005, AA262G00001, AA262G00002,
AA262G00003, AA2640G00001, AA264G00004, AA264G00005, AA264G00007, AA268G00002, AA26G00004, AA26G00010, AA26G00013, AA26G00017, AA26G00018, AA26G00022, AA26G00024, AA26G00031, AA26G00033, AA26G00034, AA26G00037, AA26G00038, AA26G00040, AA26G00049, AA26G00054, AA26G00057, AA26G00060, AA26G00061, AA26G00064,
AA26G00065, AA26G00069, AA26G00085, AA26G00086, AA26G00088, AA26G00099, AA26G00109, AA26G00111, AA26G00115, AA26G00117, AA26G00127, AA26G00128, AA26G00129, AA26G00138, AA26G00142, AA26G00143, AA26G00148, AA26G00149, AA26G00154, AA26G00158, AA26G00162, AA26G00175, AA26G00177, AA26G00178, AA26G00188,
AA26G00206, AA26G00211, AA26G00219, AA26G00224, AA26G00225, AA26G00226, AA26G00227, AA26G00233, AA26G00248, AA26G00254, AA26G00285, AA26G00286, AA26G00293, AA26G00295, AA26G00296, AA26G00308, AA26G00314, AA26G00324, AA26G00325, AA26G00329, AA26G00334, AA26G00337, AA26G00343, AA26G00348, AA26G00349,
AA26G00361, AA26G00365, AA26G00366, AA26G00373, AA26G00375, AA26G00378, AA26G00396, AA26G00398, AA26G00399, AA26G00405, AA26G00406, AA26G00410, AA26G00414, AA26G00415, AA26G00421, AA26G00423, AA26G00436, AA26G00442, AA26G00444, AA26G00448, AA26G00461, AA26G00465, AA26G00470, AA26G00473, AA26G00484,
AA26G00486, AA26G00499, AA26G00503, AA26G00510, AA26G00511, AA26G00512, AA26G00513, AA26G00523, AA26G00524, AA26G00525, AA26G00526, AA26G00532, AA26G00538, AA26G00542, AA26G00543, AA26G00559, AA26G00561, AA26G00565, AA26G00566, AA26G00575, AA26G00577, AA26G00583, AA26G00585, AA26G00591, AA26G00598,
AA26G00609, AA26G00615, AA26G00616, AA26G00620, AA26G00625, AA26G00628, AA26G00630, AA26G00645, AA26G00658, AA26G00669, AA26G00671, AA26G00674, AA26G00688, AA26G00695, AA26G00700, AA26G00703, AA26G00708, AA26G00710, AA26G00711, AA26G00713, AA26G00721, AA26G00734, AA26G00736, AA26G00753, AA26G00760,
AA26G00766, AA26G00768, AA26G00770, AA26G00777, AA26G00780, AA26G00783, AA26G00788, AA26G00789, AA26G00790, AA26G00797, AA26G00802, AA26G00808, AA26G00810, AA26G00812, AA26G00813, AA26G00818, AA26G00820, AA26G00830, AA26G00833, AA270G00004, AA271G00002, AA271G00003, AA271G00008, AA271G00009, AA275G00001,
AA275G00003, AA276G00001, AA276G00002, AA279G00008, AA27G00006, AA27G00007, AA27G00013, AA27G00028, AA27G00036, AA27G00054, AA27G00056, AA27G00057, AA27G00063, AA27G00064, AA27G00066, AA27G00068, AA27G00179, AA27G00181, AA27G00187, AA27G00195, AA27G00196, AA27G00201, AA27G00203, AA27G00206, AA27G00207,
AA27G00210, AA27G00211, AA27G00213, AA27G00214, AA27G00216, AA280G00004, AA281G00005, AA283G00006, AA285G00002, AA289G00001, AA28G00009, AA295G00002, AA298G00003, AA299G00001, AA29G00007, AA29G00008, AA29G00010, AA29G00011, AA29G00015, AA29G00019, AA29G00021, AA29G00022, AA29G00028, AA29G00029, AA29G00033,
AA29G00035, AA29G00036, AA29G00041, AA29G00048, AA29G00049, AA29G00059, AA29G00068, AA29G00069, AA29G00071, AA29G00086, AA29G00090, AA29G00112, AA29G00113, AA29G00115, AA29G00116, AA29G00140, AA29G00152, AA29G00154, AA29G00156, AA29G00157, AA29G00168, AA29G00173, AA29G00179, AA29G00180, AA29G00181,
AA29G00189, AA29G00191, AA29G00202, AA29G00220, AA29G00224, AA29G00226, AA29G00227, AA29G00240, AA29G00245, AA29G00252, AA29G00253, AA29G00267, AA29G00271, AA29G00275, AA29G00284, AA29G00285, AA29G00287, AA29G00293, AA29G00308, AA29G00317, AA29G00320, AA29G00333, AA2G00004, AA2G00010, AA2G00011,
AA2G00014, AA2G00015, AA2G00034, AA2G00038, AA2G00043, AA2G00054, AA2G00071, AA2G00072, AA2G00076, AA2G00080, AA2G00081, AA2G00082, AA2G00086, AA2G00093, AA2G00107, AA2G00108, AA2G00110, AA2G00111, AA2G00117, AA2G00118, AA2G00119, AA2G00137, AA2G00143, AA2G00145, AA2G00147,
AA2G00148, AA2G00149, AA2G00151, AA2G00152, AA2G00156, AA2G00158, AA2G00162, AA2G00164, AA2G00166, AA2G00180, AA2G00182, AA2G00184, AA2G00186, AA2G00190, AA2G00209, AA2G00211, AA2G00212, AA2G00224, AA2G00227, AA2G00228, AA302G00002, AA304G00008, AA304G00009, AA305G00002, AA305G00007,
AA306G00003, AA308G00002, AA308G00003, AA309G00001, AA30G00015, AA30G00017, AA30G00019, AA30G00020, AA30G00026, AA30G00035, AA30G00056, AA30G00057, AA30G00064, AA30G00070, AA30G00074, AA30G00081, AA30G00088, AA30G00103, AA30G00104, AA30G00117, AA30G00121, AA30G00124, AA30G00152, AA30G00162, AA30G00181,
AA30G00189, AA30G00209, AA30G00211, AA30G00214, AA30G00220, AA30G00227, AA30G00237, AA30G00242, AA30G00245, AA30G00246, AA30G00249, AA30G00251, AA30G00252, AA30G00256, AA30G00264, AA30G00265, AA30G00270, AA30G00272, AA30G00278, AA30G00285, AA30G00294, AA30G00307, AA30G00309, AA30G00310, AA30G00313,
AA30G00333, AA30G00335, AA30G00339, AA30G00348, AA30G00350, AA30G00351, AA30G00352, AA30G00366, AA30G00370, AA311G00004, AA311G00007, AA312G00009, AA318G00003, AA31G00005, AA31G00007, AA31G00013, AA31G00021, AA31G00023, AA31G00025, AA31G00027, AA31G00034, AA31G00046, AA31G00048, AA31G00054, AA31G00058,
AA31G00064, AA31G00066, AA31G00068, AA31G00071, AA31G00078, AA31G00085, AA31G00092, AA31G00093, AA31G00099, AA31G00100, AA31G00102, AA31G00103, AA31G00106, AA31G00108, AA31G00109, AA31G00114, AA31G00116, AA31G00135, AA31G00139, AA31G00142, AA31G00144, AA31G00148, AA31G00149, AA31G00150, AA31G00152,
AA31G00154, AA31G00159, AA31G00169, AA31G00170, AA31G00172, AA31G00176, AA31G00181, AA31G00187, AA31G00188, AA31G00195, AA31G00198, AA31G00202, AA31G00207, AA31G00209, AA31G00218, AA31G00230, AA31G00239, AA31G00240, AA31G00241, AA31G00243, AA31G00244, AA31G00245, AA31G00248, AA31G00249, AA31G00250,
AA31G00251, AA31G00255, AA31G00261, AA31G00262, AA31G00273, AA31G00276, AA31G00293, AA31G00295, AA31G00297, AA31G00298, AA31G00308, AA31G00309, AA31G00310, AA31G00314, AA31G00315, AA31G00318, AA31G00322, AA31G00329, AA31G00330, AA31G00334, AA31G00338, AA31G00341, AA31G00353, AA31G00357, AA31G00362,
AA31G00366, AA31G00369, AA31G00370, AA31G00372, AA31G00378, AA31G00405, AA31G00406, AA31G00408, AA31G00411, AA31G00414, AA31G00419, AA31G00426, AA31G00439, AA31G00444, AA31G00446, AA31G00449, AA31G00454, AA31G00458, AA31G00464, AA31G00469, AA31G00470, AA31G00471, AA31G00501, AA31G00508, AA31G00513,
AA31G00516, AA31G00519, AA31G00524, AA31G00526, AA31G00527, AA31G00528, AA31G00529, AA31G00530, AA31G00531, AA31G00536, AA31G00543, AA31G00544, AA31G00545, AA31G00550, AA31G00552, AA31G00553, AA31G00564, AA31G00565, AA31G00567, AA31G00570, AA31G00571, AA31G00572, AA31G00579, AA31G00585, AA31G00587,
AA31G00588, AA31G00592, AA31G00595, AA31G00600, AA31G00604, AA31G00608, AA31G00615, AA31G00622, AA31G00623, AA31G00624, AA31G00640, AA31G00641, AA31G00642, AA31G00643, AA31G00645, AA31G00647, AA31G00663, AA31G00664, AA31G00665, AA31G00667, AA31G00670, AA31G00681, AA31G00685, AA31G00709, AA31G00728,
AA31G00731, AA31G00734, AA31G00775, AA31G00779, AA31G00796, AA31G00799, AA31G00807, AA31G00808, AA31G00815, AA31G00816, AA31G00823, AA31G00825, AA31G00828, AA31G00837, AA31G00839, AA31G00843, AA31G00849, AA31G00850, AA31G00862, AA31G00870, AA31G00873, AA31G00874, AA31G00875, AA31G00877, AA31G00883,
AA320G00002, AA320G00006, AA323G00002, AA324G00003, AA324G00007, AA326G00007, AA329G00001, AA32G00008, AA32G00011, AA32G00015, AA32G00016, AA32G00025, AA32G00030, AA32G00031, AA32G00034, AA32G00036, AA32G00062, AA32G00063, AA32G00064, AA32G00065, AA32G00066, AA32G00067, AA32G00068, AA32G00069, AA32G00070,
AA32G00071, AA32G00072, AA32G00079, AA32G00085, AA32G00087, AA32G00090, AA32G00091, AA32G00097, AA32G00102, AA32G00103, AA32G00105, AA32G00107, AA32G00112, AA32G00118, AA32G00122, AA32G00125, AA32G00127, AA32G00134, AA32G00146, AA32G00168, AA32G00183, AA32G00186, AA32G00190, AA32G00191, AA32G00192,
AA32G00204, AA32G00208, AA32G00212, AA32G00217, AA32G00218, AA32G00221, AA32G00225, AA32G00231, AA32G00240, AA32G00242, AA32G00254, AA32G00255, AA32G00258, AA32G00266, AA32G00267, AA32G00277, AA32G00279, AA32G00281, AA32G00288, AA32G00290, AA32G00291, AA32G00292, AA32G00293, AA32G00303, AA32G00306,
AA32G00320, AA32G00326, AA32G00330, AA32G00338, AA32G00343, AA32G00353, AA32G00361, AA32G00368, AA32G00373, AA32G00377, AA32G00387, AA32G00391, AA32G00395, AA32G00400, AA32G00406, AA32G00408, AA32G00409, AA32G00410, AA32G00412, AA32G00420, AA32G00425, AA32G00427, AA32G00428, AA32G00433, AA32G00434,
AA32G00446, AA32G00448, AA32G00456, AA32G00460, AA32G00467, AA32G00469, AA32G00470, AA32G00475, AA32G00479, AA32G00486, AA32G00489, AA32G00495, AA32G00496, AA32G00498, AA32G00506, AA32G00529, AA32G00536, AA32G00541, AA32G00548, AA32G00555, AA32G00557, AA32G00563, AA32G00566, AA32G00572, AA32G00576,
AA32G00580, AA32G00590, AA32G00592, AA32G00593, AA32G00595, AA32G00601, AA32G00611, AA32G00617, AA32G00619, AA32G00621, AA32G00622, AA32G00630, AA32G00634, AA32G00635, AA32G00636, AA32G00639, AA32G00643, AA32G00648, AA32G00659, AA32G00660, AA32G00664, AA32G00671, AA32G00674, AA32G00676, AA32G00679,
AA32G00710, AA32G00716, AA32G00717, AA32G00718, AA32G00722, AA32G00725, AA32G00741, AA32G00749, AA32G00750, AA32G00755, AA32G00797, AA32G00830, AA32G00832, AA32G00848, AA32G00857, AA32G00860, AA32G00870, AA32G00873, AA32G00876, AA32G00882, AA32G00888, AA32G00892, AA32G00894, AA32G00899, AA32G00905,
AA32G00908, AA32G00910, AA32G00914, AA32G00915, AA32G00939, AA32G00946, AA32G00947, AA32G00948, AA32G00949, AA32G00950, AA32G00951, AA32G00953, AA32G00972, AA32G00980, AA32G00988, AA32G00995, AA32G00996, AA32G01001, AA32G01012, AA32G01019, AA32G01021, AA32G01022, AA32G01023, AA32G01025, AA32G01027,
AA32G01038, AA32G01046, AA32G01047, AA32G01050, AA32G01061, AA32G01062, AA32G01074, AA32G01090, AA32G01107, AA32G01119, AA32G01121, AA32G01124, AA32G01129, AA32G01132, AA32G01134, AA32G01139, AA32G01144, AA32G01173, AA32G01175, AA32G01177, AA32G01190, AA32G01198, AA32G01203, AA32G01204, AA32G01208,
AA32G01210, AA32G01215, AA32G01216, AA32G01218, AA32G01219, AA32G01220, AA32G01227, AA32G01230, AA32G01231, AA32G01232, AA32G01235, AA32G01239, AA332G00001, AA333G00001, AA334G00001, AA335G00002, AA336G00003, AA337G00001, AA338G00001, AA33G00009, AA33G00010, AA33G00023, AA33G00034, AA33G00036, AA33G00044,
AA33G00045, AA33G00047, AA33G00052, AA33G00057, AA33G00063, AA33G00074, AA33G00075, AA33G00078, AA33G00080, AA33G00115, AA33G00119, AA33G00121, AA33G00125, AA33G00131, AA33G00134, AA33G00135, AA33G00136, AA33G00137, AA33G00141, AA33G00142, AA33G00147, AA33G00148, AA33G00151, AA33G00179, AA33G00201,
AA33G00202, AA33G00210, AA33G00213, AA33G00223, AA33G00226, AA33G00229, AA33G00242, AA33G00244, AA33G00249, AA33G00256, AA33G00257, AA33G00259, AA33G00263, AA33G00268, AA33G00270, AA33G00280, AA33G00283, AA33G00287, AA33G00291, AA33G00298, AA33G00299, AA33G00311, AA33G00315, AA33G00317, AA33G00320,
AA33G00321, AA33G00323, AA33G00329, AA33G00330, AA33G00332, AA33G00339, AA33G00340, AA33G00342, AA33G00343, AA33G00346, AA33G00347, AA342G00003, AA343G00002, AA343G00005, AA344G00001, AA345G00003, AA347G00005, AA347G00006, AA348G00002, AA34G00005, AA34G00007, AA34G00008, AA34G00012, AA34G00014, AA34G00015,
AA34G00025, AA34G00040, AA34G00045, AA34G00047, AA34G00049, AA34G00050, AA34G00052, AA34G00055, AA34G00057, AA351G00002, AA357G00001, AA35G00009, AA35G00019, AA35G00021, AA35G00023, AA35G00024, AA35G00039, AA35G00045, AA35G00048, AA35G00049, AA35G00056, AA35G00063, AA35G00064, AA35G00068, AA35G00072,
AA35G00078, AA35G00079, AA361G00005, AA361G00006, AA362G00007, AA36G00001, AA36G00008, AA36G00021, AA36G00024, AA36G00039, AA36G00041, AA36G00042, AA36G00045, AA36G00046, AA36G00047, AA36G00048, AA36G00050, AA36G00053, AA36G00055, AA36G00059, AA371G00006, AA375G00004, AA37G00001, AA37G00004, AA37G00009,
AA37G00014, AA37G00026, AA37G00029, AA37G00030, AA37G00032, AA37G00036, AA37G00037, AA37G00043, AA37G00048, AA37G00051, AA37G00086, AA37G00091, AA37G00092, AA37G00098, AA37G00107, AA37G00123, AA37G00130, AA37G00137, AA37G00138, AA37G00139, AA37G00141, AA37G00142, AA37G00155, AA37G00160, AA37G00163
